Organism: Oribacterium asaccharolyticum ACB7. Proteins placed by automatic annotation (unreviewed entries).

Sub-pathway: FAD from FMN
Step 1 of 1: FAD synthase (EC 2.7.7.2); riboflavin kinase (EC 2.7.1.26). Genes: truB (HMPREF9624_00030, G9WR21)
  FMN + ATP + H(+) = FAD + diphosphate [RHEA:17237]
  riboflavin + ATP = FMN + ADP + H(+) [RHEA:14357]

Pathway: FAD biosynthesis (cofactor biosynthesis) in Oribacterium asaccharolyticum ACB7.
